brassinosteroid biosynthesis II

Organism: Oryza barthii
Source: ObarthiiCyc enzyme list, placed on PMN pathways by enzyme name (computationally predicted pathway/genome database)

Reaction steps:
1. campesterol => campest-4-en-3β-ol (EC 5.3.3.1; RXN-709)
   no enzyme is linked to this step in the database
2. campest-4-en-3β-ol + NAD+ => campest-4-en-3-one + NADH + H+ (EC 1.1.1.357; RXN-710)
   no enzyme is linked to this step in the database
3. H+ + campest-4-en-3-one + dioxygen + NADPH => (22α)-hydroxy-campest-4-en-3-one + H2O + NADP+ (EC 1.14.13; RXN-4231)
   enzyme: campest-4-en-3-one hydroxylase, encoded by OBART03G09250, OBART04G15600
4. H+ + campesterol + dioxygen + NADPH => (22α)-hydroxy-campesterol + H2O + NADP+ (EC 1.14.13; RXN-4225)
   enzyme: campesterol,NADPH:oxygen oxidoreductase, encoded by OBART03G09250, OBART04G15600
5. (22α)-hydroxy-campesterol + an oxidized electron carrier => (22α)-hydroxy-campest-4-en-3-one + a reduced two electron carrier (EC 1.1.99; RXN-4226)
   no enzyme is linked to this step in the database
6. H+ + (22α)-hydroxy-campest-4-en-3-one + NADPH => (22S,24R)-22-hydroxy-5α-ergostan-3-one + NADP+ (EC 1.3.1; RXN-4229)
   no enzyme is linked to this step in the database
   follows step 3
7. H+ + campest-4-en-3-one + NADPH => (5α)-campestan-3-one + NADP+ (EC 1.3.1; RXN-711)
   no enzyme is linked to this step in the database
   follows step 2
8. H+ + (5α)-campestan-3-one + dioxygen + NADPH => (22S,24R)-22-hydroxy-5α-ergostan-3-one + H2O + NADP+ (EC 1.14.13; RXN-4230)
   no enzyme is linked to this step in the database
9. (22S,24R)-22-hydroxy-5α-ergostan-3-one + a reduced two electron carrier => 6-deoxocathasterone + an oxidized electron carrier (EC 1.1; RXN-4228)
   no enzyme is linked to this step in the database
   follows step 6
10. (5α)-campestan-3-one + a reduced two electron carrier => campestanol + an oxidized electron carrier (EC 1.1; RXN-712)
   no enzyme is linked to this step in the database
   follows step 7
11. H+ + campestanol + dioxygen + NADPH => 6-deoxocathasterone + H2O + NADP+ (EC 1.14.13; RXN-773)
   enzyme: campestanol hydroxylase, encoded by OBART03G09250, OBART04G15600
12. 6-deoxocathasterone + dioxygen + a reduced two electron carrier => 6-deoxoteasterone + H2O + an oxidized electron carrier (EC 1.14.99; RXN-774)
   enzyme: 6-deoxocathasterone hydroxylase, encoded by OBART12G02340, OBART11G02640
   follows step 9
13. 6-deoxoteasterone + an oxidized electron carrier => 3-dehydro-6-deoxoteasterone + a reduced two electron carrier (EC 1.1; RXN-775)
   no enzyme is linked to this step in the database
14. (22S,24R)-22-hydroxy-5α-ergostan-3-one + dioxygen + NADPH + H+ => 3-dehydro-6-deoxoteasterone + NADP+ + H2O (EC 1.14.13.112; RXN-11101)
   enzyme: (22S)-22-hydroxy-5alpha-campestan-3-one C-23 hydroxylase, encoded by OBART05G06410, OBART01G06210
   follows step 6
15. H+ + (22α)-hydroxy-campest-4-en-3-one + NADPH + dioxygen => (22R,23R)-22,23-dihydroxy-campest-4-en-3-one + NADP+ + H2O (EC 1.14.13; RXN-11530)
   enzyme: (22S)-22-hydroxy-campest-4-en-3-one C-23 hydroxylase, encoded by OBART05G06410, OBART01G06210
   follows step 5
16. H+ + (22α)-hydroxy-campesterol + NADPH + dioxygen => (22R,23R)-22,23-dihydroxycampesterol + NADP+ + H2O (EC 1.14.13; RXN-11529)
   enzyme: (22S)-22-hydroxy-campesterol C-23 hydroxylase, encoded by OBART05G06410, OBART01G06210
   follows step 4
17. (22R,23R)-22,23-dihydroxycampesterol + an oxidized electron carrier => (22R,23R)-22,23-dihydroxy-campest-4-en-3-one + a reduced two electron carrier (EC 1.1.99; RXN-11533)
   no enzyme is linked to this step in the database
18. (22R,23R)-22,23-dihydroxy-campest-4-en-3-one + a reduced two electron carrier => 3-dehydro-6-deoxoteasterone + an oxidized electron carrier (EC 1.1; RXN-11534)
   no enzyme is linked to this step in the database
   follows step 15
19. 3-dehydro-6-deoxoteasterone + a reduced two electron carrier => 6-deoxotyphasterol + an oxidized electron carrier (EC 1.1; RXN-776)
   no enzyme is linked to this step in the database
   follows step 14, 13
20. a reduced two electron carrier + (22S,24R)-22-hydroxy-5α-ergostan-3-one => 3-epi-6-deoxocathasterone + an oxidized electron carrier (EC 1.1.99; RXN-11532)
   no enzyme is linked to this step in the database
   follows step 6
21. H+ + 3-epi-6-deoxocathasterone + NADPH + dioxygen => 6-deoxotyphasterol + NADP+ + H2O (EC 1.14.13; RXN-11531)
   enzyme: 3-epi-6-deoxocathasterone C-23 hydroxylase, encoded by OBART05G06410, OBART01G06210

Genes (6): OBART03G09250, OBART04G15600, OBART12G02340, OBART11G02640, OBART05G06410, OBART01G06210

Identifier: PWY-2582
Synonyms: brassinosteroid biosynthesis - C-22 oxidation branch
Pathway class: Brassinosteroid Biosynthesis
Part of: superpathway of C28 brassinosteroid biosynthesis
Linked pathways: 6-deoxotyphasterol -> brassinosteroid biosynthesis I
Evidence in the reference record: experimental
References: PMID 10377996, 12376657, 17138693

Summary (from the reference record of this pathway):
Brassinosteroids are steroidal hormones that regulate the growth and development of plants. Brassinosteroids are C27, C28 and C29 steroids depending on their C-24 alkyl substituents. More than 50 free, naturally occurring brassinosteroids have been identified in plants, of which brassinolide (BL) is the most biologically active C28, and together with its C28 congeners, is distributed widely in the plant kingdom [PMID 15012241]. The biosynthesis pathway of brassinolide was initially elucidated using cultured Catharanthus roseus cells. Extensive metabolic studies suggested parallel-branched brassinolide pathways, namely the early and late C-6 oxidation pathways [PMID 14502988]. It has been proposed that the late C-6 oxidation pathway plays a predominant role in the light, whereas the early C-6 oxidation pathway is dominant in the dark (see brassinosteroid biosynthesis I) [PMID 10982435]. Recent studies suggest that there is a crosstalk between these parallel pathways, implying that they are not totally autonomous. The operation of an early C-22 oxidation branch of the brassinosteroid biosynthetic pathway has also been demonstrated [PMID 12376657]. The existence of this alternative biosynthesis branch has been postulated from the study of the Arabidopsis thaliana sax1 and det2 mutants. This novel bypass pathway is composed of C22-hydroxylated compounds. The sax1 phenotype could be rescued by application of synthetic 22α-hydroxy-campest-4-en-3-one and 22α-hydroxy-5α-campestan-3-one. These compounds have since been detected in planta [PMID 12376657, 11489171]. This C22α-hydroxy pathway seems to be active in the dark as, under those conditions, its compounds can also phenotypically restore dwf4 and det2 [PMID 10377996]. The Arabidopsis DWF4 which encodes a CYP90B1 monooxygenase was subsequently cloned. In vitro kinetic analysis showed that the Km value for campesterol was 9 times lower than that for campestanol, and that the catalytic efficiency (Kcat/Km) for campesterol was 325 times higher than that for campestanol [PMID 16460510]. In Arabidopsis seedlings, the concentration of campesterol was found to be 58 times higher than that of campestanol. Taken together it suggests that campesterol is the major substrate of CYP90B1 and that the C-22 hydroxylation branch is the main route of brassinosteroid biosynthesis in plants (at least in Arabidopsis) [PMID 16460510]. Additional shortcuts by C-23 hydroxylation have also been detected recently [PMID 17138693].
